# Cellular respiration > oxidative phosphorylation > ATP synthase complex > peripheral MF1 subcomplex > subunit delta/OSCP

Organism: Zostera marina
Source: MapMan bin assignment (PLAZA 5.0)

Genes assigned to this bin (1):
- Zosma03g05330

Identifier: 2.4.6.2.4
Parent bin: Cellular respiration > oxidative phosphorylation > ATP synthase complex > peripheral MF1 subcomplex
